TRNA-queuosine biosynthesis in Flavobacterium terrigena

Class: tRNA modification. Proteins placed by automatic annotation (unreviewed entries).

Member: tRNA-guanosine(34) preQ1 transglycosylase (EC 2.4.2.29). Genes: tgt (SAMN05660918_0740, A0A1H6R2V9)
  7-aminomethyl-7-carbaguanine + guanosine(34) in tRNA = 7-aminomethyl-7-carbaguanosine(34) in tRNA + guanine [RHEA:24104]
Member: S-adenosylmethionine:tRNA ribosyltransferase-isomerase (EC 2.4.99.17). Genes: queA (SAMN05660918_2538, A0A1H6WNM3)
  7-aminomethyl-7-carbaguanosine(34) in tRNA + S-adenosyl-L-methionine = epoxyqueuosine(34) in tRNA + adenine + L-methionine + 2 H(+) [RHEA:32155]
